# Homologous recombination - Nilaparvata lugens (brown planthopper)
KEGG pathway nlu03440
Organism: Nilaparvata lugens (brown planthopper) (Eukaryotes > Animals > Insects > other Insecta)
Derived from the reference map by orthology, which does not show that the pathway is active here.
Class: Genetic Information Processing > Replication and repair

[Interactions and regulation (reference wiring, genes placed by orthology)]
- 111047842 [RAD50] binds mre11.
- 111047842 [RAD50] is linked to 111045714 [NBN] (relation type not given).
- 111056727 [BABAM] binds 120351067 [BRE]/120355521 [BRE]/111049053 [BRE] and 111062169 [BRCC3].
- Brca2 binds Sem1.

[Genes]
- mtSSB (111046186): single-stranded DNA-binding protein, mitochondrial [K03111]
- 111047842: LOW QUALITY PROTEIN: DNA repair protein RAD50 [K10866; EC 3.6.-.-]
- mre11 (111048115): double-strand break repair protein MRE11 [K10865]
- 111045714: nibrin isoform X1 [K10867]
- tefu (111051994): serine-protein kinase ATM isoform X1 [K04728; EC 2.7.11.1]
- 111063260: BRCA1-associated RING domain protein 1 [K10683]
- mus101 (111055149): DNA topoisomerase 2-binding protein 1-B [K10728]
- 111056727: BRISC and BRCA1-A complex member 1 [K20776]
- 120351067: BRISC and BRCA1-A complex member 2-like [K12173]
- 120355521: uncharacterized protein LOC120355521 [K12173]
- 111049053: BRISC and BRCA1-A complex member 2 [K12173]
- 111062169: lys-63-specific deubiquitinase BRCC36 [K11864; EC 3.4.19.-]
- Brca2 (111055817): breast cancer type 2 susceptibility protein homolog [K08775]
- Sem1 (111044839): 26S proteasome complex subunit SEM1 [K10881]
- 111058664: replication protein A 70 kDa DNA-binding subunit [K07466]
- RPA2 (111061654): replication protein A 32 kDa subunit-B [K10739]
- 111053999: replication protein A 14 kDa subunit isoform X1 [K10740]
- spn-A (111058017): DNA repair protein RAD51 homolog 1 [K04482]
- spn-D (111061475): DNA repair protein RAD51 homolog 3 [K10870]
- Rad51D (111043232): DNA repair protein RAD51 homolog 4 [K10871]
- Xrcc2 (111048561): DNA repair protein XRCC2 [K10879]
- 111056454: DNA repair protein XRCC3-like [K10880]
- okr (111052761): DNA repair and recombination protein RAD54-like [K10875; EC 5.6.2.-]
- 111045498: DNA repair and recombination protein RAD54B [K10877; EC 5.6.2.-]
- PolD1 (111054845): DNA polymerase delta catalytic subunit [K02327; EC 2.7.7.7]
- 120356487: LOW QUALITY PROTEIN: DNA polymerase delta catalytic subunit-like [K02327; EC 2.7.7.7]
- PolD2 (111049779): DNA polymerase delta subunit 2 isoform X1 [K02328]
- 111054767: DNA polymerase delta subunit 3 isoform X2 [K03504]
- 111048479: Bloom syndrome protein homolog [K10901; EC 5.6.2.4]
- Top3beta (111051567): DNA topoisomerase 3-beta-1 [K03165; EC 5.6.2.1]
- Top3alpha (111054193): DNA topoisomerase 3-alpha [K03165; EC 5.6.2.1]
- mus81 (111051322): crossover junction endonuclease MUS81 isoform X1 [K08991; EC 3.1.22.-]
- mms4 (111045261): crossover junction endonuclease EME1 isoform X1 [K10882; EC 3.1.22.-]
